Organism: Catellatospora citrea. Proteins placed by automatic annotation (unreviewed entries).

Member: purine-nucleoside phosphorylase (EC 2.4.2.1). Genes: Cci01nite_09790 (A0A8J3NZ01), Cci01nite_41190 (A0A8J3P042)
  a purine D-ribonucleoside + phosphate = a purine nucleobase + alpha-D-ribose 1-phosphate [RHEA:19805]

Pathway: purine nucleoside salvage (purine metabolism) in Catellatospora citrea.
